Organism: Aegilops tauschii
Source: MapMan bin assignment (PLAZA 5.0)

Genes assigned to this bin (3):
- AET1Gv21046300
- AET5Gv20455900
- AET5Gv20725600

MapMan bin: Carbohydrate metabolism > nucleotide sugar biosynthesis > UDP-D-glucose 4-epimerase
Identifier: 3.13.8
Parent bin: Carbohydrate metabolism > nucleotide sugar biosynthesis
